Taurine and hypotaurine metabolism - Mesoplasma syrphidae
KEGG pathway msyr00430
Organism: Mesoplasma syrphidae (Prokaryotes > Bacteria > Mycoplasmatota > Mesoplasma)
The steps and any description are KEGG's general ones. This genome's genes are matched to them by orthology.
Only part of this genome's gene assignments is listed here.
Class: Metabolism > Metabolism of other amino acids

Phosphate acetyltransferase-acetate kinase pathway, acetyl-CoA => acetate (module M00579, complete in this genome):
Step 1: Acetyl-CoA <=> Acetyl phosphate. Acetyl-CoA + Orthophosphate <=> CoA + Acetyl phosphate (R00230, EC 2.3.1.8). Catalysed by phosphate acetyltransferase: pta (CXP39_00260).
Step 2: Acetyl phosphate <=> Acetate. ATP + Acetate <=> ADP + Acetyl phosphate (R00315, EC 2.7.2.1). Catalysed by acetate kinase: CXP39_00255.

Further reactions:
L-Alanine <=> Pyruvate. L-Alanine + NAD+ + H2O <=> Pyruvate + Ammonia + NADH + H+ (R00396, EC 1.4.1.1). Catalysed by alanine dehydrogenase: ald (CXP39_00185).

Modules complete in this genome:
Phosphate acetyltransferase-acetate kinase pathway, acetyl-CoA => acetate (M00579)
